MapMan bin: Nucleotide metabolism > deoxynucleotides > biosynthesis
Species: Spirodela polyrhiza
Database: MapMan bin assignment (MapMan store resource 545)
Identifier: 6.3.1
Parent bin: Nucleotide metabolism > deoxynucleotides
Child terms with annotated genes: Nucleotide metabolism > deoxynucleotides > biosynthesis > ribonucleoside-diphosphate reductase heterodimer (2); Nucleotide metabolism > deoxynucleotides > biosynthesis > thymidylate synthase (1)

Nucleotide metabolism > deoxynucleotides > biosynthesis > ribonucleoside-diphosphate reductase heterodimer (2):
spipo18g0020400, spipo22g0005500

Nucleotide metabolism > deoxynucleotides > biosynthesis > thymidylate synthase (1):
- spipo19g0010200
